Protein lipoylation via exogenous pathway in Pedionomus torquatus

Class: Protein modification. Proteins placed by automatic annotation (unreviewed entries).

Sub-pathway: protein N(6)-(lipoyl)lysine from lipoate
Step 2 of 2: lipoyl amidotransferase (EC 2.3.1.200). Genes: Lipt1 (PEDTOR_R08393, A0A7K6NWA0)
  N(6)-[(R)-lipoyl]-L-lysyl-[glycine-cleavage complex H protein] + L-lysyl-[lipoyl-carrier protein] = L-lysyl-[glycine-cleavage complex H protein] + N(6)-[(R)-lipoyl]-L-lysyl-[lipoyl-carrier protein] [RHEA:16413]
  (R)-lipoyl-5'-AMP + L-lysyl-[lipoyl-carrier protein] = N(6)-[(R)-lipoyl]-L-lysyl-[lipoyl-carrier protein] + AMP + 2 H(+) [RHEA:20473]
